Adenosylcobalamin biosynthesis in Bacillus gaemokensis

Class: Cofactor biosynthesis. Proteins placed by automatic annotation (unreviewed entries).

Sub-pathway: adenosylcobalamin from cob(II)yrinate a,c-diamide
Step 2 of 7: corrinoid adenosyltransferase (EC 2.5.1.17). Genes: BAGA_07200 (A0A073KMY2)
  2 cob(II)yrinate a,c diamide + reduced [electron-transfer flavoprotein] + 2 ATP = 2 adenosylcob(III)yrinate a,c-diamide + 2 triphosphate + oxidized [electron-transfer flavoprotein] + 3 H(+) [RHEA:11528]
  2 cob(II)alamin + reduced [electron-transfer flavoprotein] + 2 ATP = 2 adenosylcob(III)alamin + 2 triphosphate + oxidized [electron-transfer flavoprotein] + 3 H(+) [RHEA:28671]
